Organism: Chenopodium quinoa
Source: MapMan bin assignment (MapMan store resource 546)

20S core particle (43):
aur62031490-ra aur62028267-ra aur62038728-ra aur62034724-ra aur62033663-ra aur62034778-ra aur62032572-ra aur62030334-ra aur62042882-ra aur62029487-ra aur62005515-ra aur62027881-ra aur62040335-ra aur62020647-ra aur62041673-ra aur62004218-ra aur62015435-ra aur62044332-ra aur62035123-ra aur62015501-ra aur62011394-ra aur62035634-ra aur62019042-ra aur62042069-ra aur62024135-ra
aur62025264-ra aur62007823-ra aur62002200-ra aur62005593-ra aur62033853-ra aur62017172-ra aur62013630-ra aur62041213-ra aur62009508-ra aur62043834-ra aur62031990-ra aur62034441-ra aur62002222-ra aur62031691-ra aur62003349-ra aur62012361-ra aur62018258-ra aur62024227-ra

19S regulatory particle (55):
aur62000758-ra, aur62000951-ra, aur62001280-ra, aur62001388-ra, aur62003353-ra, aur62005017-ra, aur62005210-ra, aur62007010-ra, aur62007205-ra, aur62007408-ra, aur62008629-ra, aur62008896-ra, aur62011063-ra, aur62011144-ra, aur62011284-ra, aur62011285-ra, aur62012212-ra, aur62013343-ra, aur62015075-ra, aur62016773-ra, aur62016774-ra, aur62017532-ra, aur62018797-ra, aur62019874-ra, aur62020729-ra,
aur62020813-ra, aur62022845-ra, aur62025604-ra, aur62025726-ra, aur62027324-ra, aur62027984-ra, aur62029483-ra, aur62030332-ra, aur62031812-ra, aur62032346-ra, aur62032921-ra, aur62033021-ra, aur62033023-ra, aur62033142-ra, aur62033440-ra, aur62035200-ra, aur62036052-ra, aur62037104-ra, aur62038358-ra, aur62038363-ra, aur62038984-ra, aur62039996-ra, aur62040302-ra, aur62040773-ra, aur62040966-ra,
aur62041841-ra, aur62041922-ra, aur62042366-ra, aur62043061-ra, aur62043839-ra

Regulation (4):
aur62000221-ra aur62006566-ra aur62015980-ra aur62021188-ra

MapMan bin: Protein homeostasis > ubiquitin-proteasome system > 26S proteasome
Identifier: 19.2.5
Parent bin: Protein homeostasis > ubiquitin-proteasome system
Child terms with annotated genes: Protein homeostasis > ubiquitin-proteasome system > 26S proteasome > 20S core particle (43); Protein homeostasis > ubiquitin-proteasome system > 26S proteasome > 19S regulatory particle (55); Protein homeostasis > ubiquitin-proteasome system > 26S proteasome > regulation (4)
